S-adenosyl-L-methionine biosynthesis in Paenacidovorax monticola

Class: Amino-acid biosynthesis. Proteins placed by automatic annotation (unreviewed entries).

Sub-pathway: S-adenosyl-L-methionine from L-methionine
Step 1 of 1: methionine adenosyltransferase (EC 2.5.1.6). Genes: metK (H9L24_19410, A0A7H0HEQ4)
  L-methionine + ATP + H2O = S-adenosyl-L-methionine + phosphate + diphosphate [RHEA:21080]
